Bifidobacterium adolescentis Bifi94

Carbohydrate-active enzymes of this genome, by CAZy family (locus or protein name [GenBank protein]).
Taxonomy ID: 1680
Lineage: cellular organisms; Bacteria; Bacillati; Actinomycetota; Actinomycetes; Bifidobacteriales; Bifidobacteriaceae; Bifidobacterium
Glycoside Hydrolases (GH) in 53 proteins; GlycosylTransferases (GT) in 35 proteins; Carbohydrate Esterases (CE) in 2 proteins; Carbohydrate-Binding Modules (CBM) in 11 proteins

GH1
  ACHFS3_08635 [XJO79673.1]
GH2
  ACHFS3_08450 (BgaC) [XJO79641.1]
  ACHFS3_08610 [XJO79668.1]
GH3
  ACHFS3_08680 [XJO79679.1]
  ACHFS3_02270 [XJO80093.1]
  ACHFS3_06650 [XJO79319.1]
  ACHFS3_03490 [XJO80303.1]
  ACHFS3_08535 [XJO79657.1]
  ACHFS3_06615 [XJO79312.1]
GH5
  ACHFS3_06660 [XJO79321.1]
  ACHFS3_06670 [XJO79323.1]
GH8
  ACHFS3_01610 [XJO79973.1]
GH13
  ACHFS3_08395 [XJO79631.1]
  ACHFS3_03860 [XJO80366.1]
  ACHFS3_08320 [XJO79620.1]
  ACHFS3_07750 [XJO79520.1]
  ACHFS3_00390 (GtfA) [XJO79759.1]
  ACHFS3_02375 [XJO80111.1]
  ACHFS3_05355 [XJO79092.1]
GH13+CBM41+CBM41+GH13
  ACHFS3_03865 (PulA) [XJO80367.1]
GH25+CBM13+CBM13+CBM13
  ACHFS3_08010 [XJO79569.1]
GH30
  ACHFS3_06685 [XJO79326.1]
GH31
  ACHFS3_08540 [XJO79658.1]
GH32
  ACHFS3_07020 [XJO79385.1]
  ACHFS3_06390 [XJO79277.1]
GH36
  ACHFS3_08420 [XJO79636.1]
  ACHFS3_08105 [XJO79583.1]
GH38
  ACHFS3_06825 [XJO79351.1]
GH42
  ACHFS3_07445 [XJO79465.1]
  ACHFS3_06700 [XJO79329.1]
  ACHFS3_02280 (fragment) [XJO80094.1]
  ACHFS3_08590 [XJO79664.1]
GH43
  ACHFS3_08100 [XJO79582.1]
  ACHFS3_00810 [XJO79836.1]
  ACHFS3_00785 [XJO79831.1]
  ACHFS3_02200 [XJO80079.1]
  ACHFS3_00775 [XJO79829.1]
GH43+CBM91
  ACHFS3_01600 [XJO79971.1]
  ACHFS3_01615 [XJO79974.1]
  ACHFS3_02225 [XJO80084.1]
  ACHFS3_06665 [XJO79322.1]
GH51
  ACHFS3_08090 [XJO80584.1]
GH77
  ACHFS3_08315 (MalQ) [XJO79619.1]
  ACHFS3_01655 (MalQ) [XJO79980.1]
GH94
  ACHFS3_02305 [XJO80099.1]
GH120
  ACHFS3_01605 [XJO79972.1]
GH127
  ACHFS3_08110 [XJO79584.1]
GH172
  ACHFS3_08480 [XJO79647.1]
GHnc
  ACHFS3_07140 [XJO79407.1]
GT2
  ACHFS3_07250 [XJO79427.1]
  ACHFS3_08005 [XJO79568.1]
  ACHFS3_07325 (fragment) [XJO79442.1]
  ACHFS3_00580 [XJO79795.1]
  ACHFS3_07375 [XJO79452.1]
  ACHFS3_05290 [XJO79080.1]
  ACHFS3_07380 [XJO79453.1]
  ACHFS3_07360 [XJO79449.1]
  ACHFS3_07265 [XJO79430.1]
  ACHFS3_02115 [XJO80064.1]
  ACHFS3_07260 [XJO79429.1]
  ACHFS3_07305 [XJO79438.1]
  ACHFS3_02105 [XJO80062.1]
  ACHFS3_07355 [XJO79448.1]
  ACHFS3_07340 [XJO79445.1]
GT2+GT111+GT8
  ACHFS3_07990 [XJO79565.1]
GT4
  ACHFS3_02825 [XJO80193.1]
  ACHFS3_04095 (GlgA) [XJO80410.1]
  ACHFS3_07365 (fragment) [XJO79450.1]
  ACHFS3_07395 [XJO79456.1]
  ACHFS3_07240 [XJO79425.1]
  ACHFS3_07385 (fragment) [XJO79454.1]
  ACHFS3_07370 [XJO79451.1]
GT14
  ACHFS3_07335 [XJO79444.1]
GT28
  ACHFS3_06085 [XJO79222.1]
GT35
  ACHFS3_00140 [XJO79717.1]
GT51
  ACHFS3_07075 [XJO79396.1]
  ACHFS3_00815 [XJO79837.1]
GT111+GT8
  ACHFS3_07975 [XJO79562.1]
GT119
  ACHFS3_06090 [XJO79223.1]
  ACHFS3_00195 [XJO79727.1]
GTnc
  ACHFS3_03595 [XJO80320.1]
CE9
  ACHFS3_08585 [XJO80588.1]
CE20
  ACHFS3_02230 [XJO80085.1]
CBM48+GH13
  ACHFS3_08295 [XJO79616.1]
  ACHFS3_03630 (GlgB) [XJO80326.1]
  ACHFS3_01670 (GlgX) [XJO79983.1]
  ACHFS3_03715 (GlgX) [XJO80342.1]
CBM50
  ACHFS3_06150 [XJO79233.1]